Molybdopterin biosynthesis in Drosophila navojoa

Class: Cofactor biosynthesis. Proteins placed by automatic annotation (unreviewed entries).

Member: molybdopterin molybdotransferase (EC 2.10.1.1); molybdopterin adenylyltransferase (EC 2.7.7.75). Genes: AWZ03_013637 (A0A484AU97)
  adenylyl-molybdopterin + molybdate = Mo-molybdopterin + AMP + H(+) [RHEA:35047]
  molybdopterin + ATP + H(+) = adenylyl-molybdopterin + diphosphate [RHEA:31331]
Member: cyclic pyranopterin monophosphate synthase (EC 4.6.1.17). Genes: AWZ03_005078 (A0A484BIN6)
  (8S)-3',8-cyclo-7,8-dihydroguanosine 5'-triphosphate = cyclic pyranopterin phosphate + diphosphate [RHEA:49580]
Member: cyclic pyranopterin monophosphate synthase (EC 4.6.1.17); GTP 3',8-cyclase (EC 4.1.99.22). Genes: AWZ03_005077 (A0A484BIB8)
  (8S)-3',8-cyclo-7,8-dihydroguanosine 5'-triphosphate = cyclic pyranopterin phosphate + diphosphate [RHEA:49580]
  GTP + AH2 + S-adenosyl-L-methionine = (8S)-3',8-cyclo-7,8-dihydroguanosine 5'-triphosphate + 5'-deoxyadenosine + L-methionine + A + H(+) [RHEA:49576]
